A KEGG organism pathway
Organism: Actinomyces weissii (Prokaryotes > Bacteria > Actinomycetota > Actinomyces)
The steps and any description are KEGG's general ones. This genome's genes are matched to them by orthology.

Genes
- JG540_06510: ribonuclease III [K03685; EC 3.1.26.3]
- orn (JG540_03560): oligoribonuclease [K13288; EC 3.1.-.-]

Name of this pathway: Ribosome biogenesis in eukaryotes - Actinomyces weissii
KEGG pathway awe03008
Class: Genetic Information Processing > Translation
